L-phenylalanine biosynthesis in Sanguibacter keddieii DSM 10542

Class: Amino-acid biosynthesis. Proteins placed by automatic annotation (unreviewed entries).

Sub-pathway: phenylpyruvate from prephenate
Step 1 of 1: prephenate dehydratase (EC 4.2.1.51). Genes: Sked_26040 (D1BKN1)
  prephenate + H(+) = 3-phenylpyruvate + CO2 + H2O [RHEA:21648]
